Histidine metabolism - Paenibacillus naphthalenovorans
KEGG pathway pnp00340
Organism: Paenibacillus naphthalenovorans (Prokaryotes > Bacteria > Bacilli > Paenibacillus)
Derived from the reference map by orthology, which does not show that the pathway is active here.
Class: Metabolism > Amino acid metabolism

[Histidine biosynthesis, PRPP => histidine (module M00026, complete in this genome)]
(1) 5-Phospho-alpha-D-ribose 1-diphosphate <=> 1-(5-Phospho-D-ribosyl)-ATP. 1-(5-Phospho-D-ribosyl)-ATP + Diphosphate <=> ATP + 5-Phospho-alpha-D-ribose 1-diphosphate (R01071, EC 2.4.2.17). Catalysed by ATP phosphoribosyltransferase: IJ22_40870; ATP phosphoribosyltransferase regulatory subunit: IJ22_40880.
(2) 1-(5-Phospho-D-ribosyl)-ATP => Phosphoribosyl-AMP. 1-(5-Phospho-D-ribosyl)-ATP + H2O <=> Phosphoribosyl-AMP + Diphosphate (R04035, EC 3.6.1.31). Catalysed by phosphoribosyl-AMP cyclohydrolase / phosphoribosyl-ATP pyrophosphohydrolase: IJ22_40810.
(3) Phosphoribosyl-AMP => 5-(5-Phospho-D-ribosylaminoformimino)-1-(5-phosphoribosyl)-imidazole-4-carboxamide. Phosphoribosyl-AMP + H2O <=> 5-(5-Phospho-D-ribosylaminoformimino)-1-(5-phosphoribosyl)-imidazole-4-carboxamide (R04037, EC 3.5.4.19). Catalysed by phosphoribosyl-AMP cyclohydrolase / phosphoribosyl-ATP pyrophosphohydrolase: IJ22_40810.
(4) 5-(5-Phospho-D-ribosylaminoformimino)-1-(5-phosphoribosyl)-imidazole-4-carboxamide <=> N-(5'-Phospho-D-1'-ribulosylformimino)-5-amino-1-(5''-phospho-D-ribosyl)-4-imidazolecarboxamide (R04640, EC 5.3.1.16). Catalysed by phosphoribosylformimino-5-aminoimidazole carboxamide ribotide isomerase: IJ22_40830.
(5) N-(5'-Phospho-D-1'-ribulosylformimino)-5-amino-1-(5''-phospho-D-ribosyl)-4-imidazolecarboxamide => D-erythro-1-(Imidazol-4-yl)glycerol 3-phosphate. N-(5'-Phospho-D-1'-ribulosylformimino)-5-amino-1-(5''-phospho-D-ribosyl)-4-imidazolecarboxamide + L-Glutamine <=> D-erythro-1-(Imidazol-4-yl)glycerol 3-phosphate + 1-(5'-Phosphoribosyl)-5-amino-4-imidazolecarboxamide + L-Glutamate (R04558, EC 4.3.2.10). Catalysed by imidazole glycerol-phosphate synthase subunit HisF: IJ22_40820; imidazole glycerol-phosphate synthase subunit HisH: IJ22_40840.
(6) D-erythro-1-(Imidazol-4-yl)glycerol 3-phosphate => 3-(Imidazol-4-yl)-2-oxopropyl phosphate. D-erythro-1-(Imidazol-4-yl)glycerol 3-phosphate <=> 3-(Imidazol-4-yl)-2-oxopropyl phosphate + H2O (R03457, EC 4.2.1.19). Catalysed by imidazoleglycerol-phosphate dehydratase: IJ22_40850.
(7) 3-(Imidazol-4-yl)-2-oxopropyl phosphate <=> L-Histidinol phosphate. L-Histidinol phosphate + 2-Oxoglutarate <=> 3-(Imidazol-4-yl)-2-oxopropyl phosphate + L-Glutamate (R03243, EC 2.6.1.9). Catalysed by histidinol-phosphate aminotransferase: IJ22_22870.
(8) L-Histidinol phosphate => L-Histidinol. L-Histidinol phosphate + H2O <=> L-Histidinol + Orthophosphate (R03013, EC 3.1.3.15). Catalysed by histidinol-phosphatase (PHP family): IJ22_30660, IJ22_40800.
(9) L-Histidinol => L-Histidinal. L-Histidinol + NAD+ <=> L-Histidinal + NADH + H+ (R03012, EC 1.1.1.23). Catalysed by histidinol dehydrogenase: IJ22_40860.
(10) L-Histidinal => L-Histidine. L-Histidinal + H2O + NAD+ <=> L-Histidine + NADH + H+ (R01163, EC 1.1.1.23). Catalysed by histidinol dehydrogenase: IJ22_40860.

[Further reactions]
- L-Histidine => Urocanate. L-Histidine <=> Urocanate + Ammonia (R01168, EC 4.3.1.3). Catalysed by histidine ammonia-lyase: IJ22_49520.
- Imidazole-4-acetaldehyde => Imidazole-4-acetate. Imidazole-4-acetaldehyde + NAD+ + H2O <=> Imidazole-4-acetate + NADH + H+ (R04065, EC 1.2.1.3). Catalysed by aldehyde dehydrogenase (NAD+): IJ22_51480.

[Modules complete in this genome]
- Histidine biosynthesis, PRPP => histidine (M00026)
